Organism: Simplicispira suum SC1-8, genome GCF_003008595.1 (Betaproteobacteria); 1 of 1 orthologous groups of one pathway present.

- Eda, 2-keto-3-deoxy-6-phosphogluconate aldolase (COG0800; EC 4.1.2.14): C6571_RS04370 (WP_106445613.1, 212 aa)
  2-dehydro-3-deoxy-6-phospho-D-gluconate = D-glyceraldehyde 3-phosphate + pyruvate

Pathway or system: Entner-Doudoroff pathway.
